EMBL GEMs Paenibacillus macerans 8244: Galactose metabolism
Organism: Paenibacillus macerans 8244
4 reactions and 3 genes.
The model file names no subsystems; reactions are grouped by the subsystem or pathway that their identifiers have in BiGG, VMH, KEGG or MetaCyc, so a group may be only a fragment of its pathway.

- Alpha-D-Galactose 1-phosphate + H+ + UTP <=> Diphosphate + UDPgalactose in the cytosol. Galactose 1 phosphate uridylyltransferase (EC 2.7.7.64), encoded by DYE26_RS31655 [WP_036620716_1].
- H2O + Raffinose => D-Galactose + Sucrose in the cytosol. Raffinose galactohydrolase (EC 3.2.1.22), encoded by DYE26_RS03090 [WP_036622108_1].
- H2O + Tryptophanyl-beta-D-glucuronide => D-Glucuronate + H+ + L-Tryptophan in the cytosol. Beta-glucuronidase (tryptophanyl), encoded by uidA [WP_036624060_1].
- L-Tryptophan + UDP-D-glucuronate <=> UDP + Tryptophanyl-beta-D-glucuronide in the cytosol. Glucuronosyltransferase (tryptophanyl), no gene assigned.